Siroheme biosynthesis in Nonomuraea endophytica

Class: Porphyrin-containing compound metabolism. Proteins placed by automatic annotation (unreviewed entries).

Sub-pathway: sirohydrochlorin from precorrin-2
Step 1 of 1: precorrin-2 dehydrogenase (EC 1.3.1.76). Genes: HNR40_001712 (A0A7W8A0M4)
  precorrin-2 + NAD(+) = sirohydrochlorin + NADH + 2 H(+) [RHEA:15613]
